Organism: Setaria viridis
Source: MapMan bin assignment (PLAZA 5.0)

Genes assigned to this bin (1):
- LOC117843708 (beta-ureidopropionase)

MapMan bin: Nucleotide metabolism > pyrimidines > catabolism > beta-ureidopropionase (PYD3)
Identifier: 6.2.4.5
Parent bin: Nucleotide metabolism > pyrimidines > catabolism
